# Phytohormone action > abscisic acid > perception and signalling > signal transducer (KEG)

Organism: Helianthus annuus
Source: MapMan bin assignment (PLAZA 5.0)

Genes assigned to this bin (2):
- HanXRQChr15g0481011
- HanXRQChr04g0112901

Identifier: 11.1.2.4
Parent bin: Phytohormone action > abscisic acid > perception and signalling
